L-valine biosynthesis in Schaalia canis

Class: Amino-acid biosynthesis. Proteins placed by automatic annotation (unreviewed entries).

Sub-pathway: L-valine from pyruvate
Step 1 of 4: acetolactate synthase (EC 2.2.1.6). Genes: ilvN (EII11_08915, A0A3P1SBM3), EII11_08910 (A0A3P1SED1)
  2 pyruvate + H(+) = (2S)-2-acetolactate + CO2 [RHEA:25249]
Step 2 of 4: ketol-acid reductoisomerase (NADP(+)) (EC 1.1.1.86); ketol-acid reductoisomerase [NAD(P)(+)] (EC 1.1.1.383). Genes: ilvC (EII11_08920, A0A3P1SC92)
  (2R)-2,3-dihydroxy-3-methylbutanoate + NADP(+) = (2S)-2-acetolactate + NADPH + H(+) [RHEA:22068]
  (2R,3R)-2,3-dihydroxy-3-methylpentanoate + NADP(+) = (S)-2-ethyl-2-hydroxy-3-oxobutanoate + NADPH + H(+) [RHEA:13493]
Step 3 of 4: dihydroxy-acid dehydratase (EC 4.2.1.9). Genes: ilvD (EII11_08995, A0A3P1SCB0)
  (2R,3R)-2,3-dihydroxy-3-methylpentanoate = (S)-3-methyl-2-oxopentanoate + H2O [RHEA:27694]
  (2R)-2,3-dihydroxy-3-methylbutanoate = 3-methyl-2-oxobutanoate + H2O [RHEA:24809]
Step 4 of 4: branched-chain-amino-acid transaminase (EC 2.6.1.42). Genes: EII11_08960 (A0A3P1SEE1)
  L-valine + 2-oxoglutarate = 3-methyl-2-oxobutanoate + L-glutamate [RHEA:24813]
  L-leucine + 2-oxoglutarate = 4-methyl-2-oxopentanoate + L-glutamate [RHEA:18321]
  L-isoleucine + 2-oxoglutarate = (S)-3-methyl-2-oxopentanoate + L-glutamate [RHEA:24801]
